Organism: Spirodela polyrhiza. PlantSEED functional roles with their genes and reactions; genes were assigned by protein similarity to curated Arabidopsis enzymes.

V-type ATP synthase subunit A (EC 3.6.3.14)
  genes: Spipo5G0068300
  ADP [inside] + Phosphate [inside] + 4 H+ [outside] <=> H2O [inside] + ATP [inside] + 3 H+ [inside]
V-type ATP synthase subunit B (EC 3.6.3.14)
  genes: Spipo10G0038600, Spipo5G0021800
  ADP [inside] + Phosphate [inside] + 4 H+ [outside] <=> H2O [inside] + ATP [inside] + 3 H+ [inside]
V-type ATP synthase subunit C (EC 3.6.3.14)
  genes: Spipo4G0060600
  ADP [inside] + Phosphate [inside] + 4 H+ [outside] <=> H2O [inside] + ATP [inside] + 3 H+ [inside]
V-type ATP synthase subunit D (EC 3.6.3.14)
  genes: Spipo0G0114800
  ADP [inside] + Phosphate [inside] + 4 H+ [outside] <=> H2O [inside] + ATP [inside] + 3 H+ [inside]
V-type ATP synthase subunit E (EC 3.6.3.14)
  genes: Spipo3G0008200, Spipo26G0010800
  ADP [inside] + Phosphate [inside] + 4 H+ [outside] <=> H2O [inside] + ATP [inside] + 3 H+ [inside]
V-type ATP synthase subunit F (EC 3.6.3.14)
  genes: Spipo23G0038000
  ADP [inside] + Phosphate [inside] + 4 H+ [outside] <=> H2O [inside] + ATP [inside] + 3 H+ [inside]
V-type ATP synthase subunit G (EC 3.6.3.14)
  genes: Spipo8G0005800
  ADP [inside] + Phosphate [inside] + 4 H+ [outside] <=> H2O [inside] + ATP [inside] + 3 H+ [inside]
V-type ATP synthase subunit H (EC 3.6.3.14)
  genes: Spipo31G0003300
  ADP [inside] + Phosphate [inside] + 4 H+ [outside] <=> H2O [inside] + ATP [inside] + 3 H+ [inside]

PlantSEED subsystem: V-Type ATP synthase (vacuolar).
Class: Energy; Nucleic acids